tRNA modification in Odoribacter splanchnicus DSM 20712

Genome GCF_000190535.1 (Bacteroidota); 36 of 67 orthologous groups present.

- DusA, tRNA-dihydrouridine synthase (COG0042; EC 1.3.1.91): ODOSP_RS13325 (WP_013612823.1, 313 aa), ODOSP_RS13640 (WP_013612885.1, 333 aa)
- MiaA, tRNA A37 N6-isopentenylltransferase MiaA (COG0324; EC 2.5.1.75): ODOSP_RS02545 (WP_013610846.1, 300 aa), ODOSP_RS08965 (WP_013612020.1, 306 aa)
- MiaB, tRNA A37 methylthiotransferase MiaB (COG0621; EC 2.8.4.3): ODOSP_RS01585 (WP_013610667.1, 428 aa), ODOSP_RS03835 (WP_041557175.1, 432 aa), ODOSP_RS05550 (WP_013611402.1, 443 aa)
- TsaB, tRNA A37 threonylcarbamoyladenosine modification protein TsaB (COG1214): ODOSP_RS07720 (WP_013611792.1, 228 aa)
- TsaC, tRNA A37 threonylcarbamoyladenosine synthetase subunit TsaC/SUA5/YrdC (COG0009; EC 2.7.7.87): ODOSP_RS07715 (WP_013611791.1, 190 aa), ODOSP_RS09215 (WP_013612067.1, 202 aa)
- TsaD, tRNA A37 threonylcarbamoyltransferase TsaD (COG0533; EC 2.3.1.234): ODOSP_RS07035 (WP_013611661.1, 339 aa)
- TsaE, tRNA A37 threonylcarbamoyladenosine biosynthesis protein TsaE (COG0802): ODOSP_RS03880 (WP_013611102.1, 138 aa)
- TcdA, tRNA A37 threonylcarbamoyladenosine dehydratase (COG1179): ODOSP_RS00665 (WP_013610496.1, 238 aa)
- Bud32, tRNA A37 threonylcarbamoyltransferase component Bud32 (COG3642): ODOSP_RS17900 (WP_013613684.1, 249 aa)
- TrmB, tRNA G46 N7-methylase TrmB (COG0220; EC 2.1.1.33): ODOSP_RS16545 (WP_013613437.1, 258 aa)
- TrmD, tRNA G37 N-methylase TrmD (COG0336; EC 2.1.1.228): ODOSP_RS02180 (WP_013610778.1, 229 aa)
- MnmA, tRNA U34 2-thiouridine synthase MnmA/TrmU, contains the PP-loop ATPase domain (COG0482; EC 2.8.1.13): ODOSP_RS16540 (WP_013613436.1, 364 aa), ODOSP_RS17095 (WP_013613535.1, 349 aa)
- MnmC, tRNA U34 5-methylaminomethyl-2-thiouridine-forming methyltransferase MnmC (COG4121; EC 2.1.1.61): ODOSP_RS01400 (WP_013610630.1, 231 aa)
- MnmE, tRNA U34 5-carboxymethylaminomethyl modifying GTPase MnmE/TrmE (COG0486): ODOSP_RS09095 (WP_013612045.1, 464 aa)
- MnmG, tRNA U34 5-carboxymethylaminomethyl modifying enzyme MnmG/GidA (COG0445): ODOSP_RS13725 (WP_013612903.1, 627 aa)
- PcnB, tRNA nucleotidyltransferase/poly(A) polymerase (COG0617; EC 2.7.7.72): ODOSP_RS06980 (WP_013611651.1, 467 aa)
- QueA, S-adenosylmethionine:tRNA-ribosyltransferase-isomerase (queuine synthetase) (COG0809; EC 2.4.99.17): ODOSP_RS16210 (WP_013613371.1, 349 aa), ODOSP_RS17995 (WP_013613703.1, 408 aa)
- QueC, 7-cyano-7-deazaguanine synthase (queuosine biosynthesis) (COG0603; EC 6.3.4.20): ODOSP_RS03685 (WP_013611064.1, 223 aa)
- QueD, 6-pyruvoyl-tetrahydropterin synthase (COG0720; EC 4.1.2.50): ODOSP_RS03690 (WP_013611065.1, 180 aa)
- QueE, 7-carboxy-7-deazaguanine synthase NrdG/QueE (COG0602; EC:4.3.99.3): ODOSP_RS03695 (WP_013611066.1, 267 aa), ODOSP_RS12770 (WP_013612716.1, 171 aa)
- QueFC, NADPH-dependent 7-cyano-7-deazaguanine reductase QueF, C-terminal domain (COG0780; EC 1.7.1.13): ODOSP_RS04560 (WP_013611212.1, 291 aa)
- SpoU, tRNA G18 (ribose-2'-O)-methylase SpoU (COG0566; EC 2.1.1.34): ODOSP_RS05555 (WP_013611403.1, 184 aa), ODOSP_RS05590 (WP_013611410.1, 223 aa), ODOSP_RS09760 (WP_013612154.1, 247 aa), ODOSP_RS17240 (WP_013613561.1, 253 aa)
- TadA, tRNA(Arg) A34 adenosine deaminase TadA (COG0590; EC 3.5.4.33): ODOSP_RS02320 (WP_013610803.1, 156 aa), ODOSP_RS14225 (WP_013613001.1, 145 aa)
- RluF, tRNA(Tyr)-35 pseudouridylate synthase RluF (COG1187): ODOSP_RS04890 (WP_013611278.1, 407 aa)
- Tgt, Queuine/archaeosine tRNA-ribosyltransferase (COG0343; EC 2.4.2.29): ODOSP_RS04900 (WP_013611280.1, 377 aa)
- TilS, tRNA(Ile)-lysidine synthase TilS/MesJ or tRNA-C32 2-thiocytidine synthase TtcA (COG0037; EC 6.3.4.19;EC 2.8.1.-): ODOSP_RS00250 (WP_013610411.1, 441 aa), ODOSP_RS10100 (WP_013612216.1, 244 aa)
- Trm4, tRNA-C34 or C48 C5-methylase Trm4/Trm9 (COG0144; EC:2.1.1.229;EC 2.1.1.-): ODOSP_RS17780 (WP_013613661.1, 455 aa)
- TrmA, tRNA/tmRNA/rRNA uracil-C5-methylase, TrmA/RlmC/RlmD family (COG2265; EC 2.1.1.35;EC 2.1.1.189;EC 2.1.1.190): ODOSP_RS01895 (WP_022160059.1, 395 aa), ODOSP_RS09445 (WP_013612100.1, 477 aa)
- Dcm, tRNA-C38 C5-methylase DNMT2/TRDMT1 (COG0270; EC 2.1.1.204): ODOSP_RS06280 (WP_013611528.1, 359 aa)
- CmoM, tRNA-U34 5-carboxymethoxyuridine methylase CmoM (COG2227; EC:2.1.1.-): ODOSP_RS05930 (WP_013611472.1, 265 aa)
- TapT, tRNA-U47 aminocarboxypropyltransferase TapT (COG1187; EC:2.5.1.25): ODOSP_RS04890 (WP_013611278.1, 407 aa)
- TrmN6, tRNA1(Val) A37 N6-methylase TrmN6 (COG4123; EC 2.1.1.223): ODOSP_RS17955 (WP_013613695.1, 232 aa)
- TrmO, tRNA (Thr-GGU) A37 N6-methylase (COG1720; EC 2.1.1.-): ODOSP_RS06200 (WP_013611520.1, 300 aa)
- TrmR, tRNA 5-hydroxyU34 O-methylase TrmR/YrrM (COG4122; EC 2.1.1.-): ODOSP_RS17860 (WP_013613676.1, 213 aa)
- TruA, tRNA-U38,U39,U40 pseudouridine synthase TruA (COG0101; EC 5.4.99.12): ODOSP_RS03055 (WP_013610943.1, 245 aa)
- TruB, tRNA-U55 pseudouridine synthase TruB (COG0130; EC 5.4.99.25): ODOSP_RS16205 (WP_013613370.1, 235 aa)
Not found in this genome: MiaE (COG4445), Pcc1 (COG2892), Trm11 (COG1041), QueG (COG1600), CCA1 (COG1746), Cgi121 (COG1617), Gcd14 (COG2519), Pus10 (COG1258), SEN2 (COG1676), SelU (COG2603), Tan1 (COG1818), Thg1 (COG4021), TiaS (COG1571), TmcA (COG1444), TmcAL (COG1323), Trl1 (COG5324), Trm5 (COG2520), Trm7 (COG0293), TrmFO (COG1206), TrmJ (COG0565), CmoB (COG0500), TrmK (COG2384), TrmL (COG0219), TrmY (COG1901), Trm1 (COG1867), Trm10 (COG2419), Trm14 (COG0116), TruD (COG0585), Tyw1 (COG0731), Tyw3 (COG1590),  (COG2117)
